CDP-diacylglycerol biosynthesis in Marinomonas alcarazii

Class: Phospholipid metabolism. Proteins placed by automatic annotation (unreviewed entries).

Sub-pathway: CDP-diacylglycerol from sn-glycerol 3-phosphate
Step 2 of 3: 1-acylglycerol-3-phosphate O-acyltransferase (EC 2.3.1.51). Genes: DFP75_11362 (A0A318UNU0), DFP75_10855 (A0A318USV2)
  a 1-acyl-sn-glycero-3-phosphate + an acyl-CoA = a 1,2-diacyl-sn-glycero-3-phosphate + CoA [RHEA:19709]
Step 3 of 3: phosphatidate cytidylyltransferase (EC 2.7.7.41). Genes: DFP75_11156 (A0A318UTB4)
  a 1,2-diacyl-sn-glycero-3-phosphate + CTP + H(+) = a CDP-1,2-diacyl-sn-glycerol + diphosphate [RHEA:16229]
